Organism: Massilia cavernae. Proteins placed by automatic annotation (unreviewed entries).

Sub-pathway: FMN from riboflavin (ATP route)
Step 1 of 1: riboflavin kinase (EC 2.7.1.26); FAD synthase (EC 2.7.7.2). Genes: D3872_17165 (A0A418XPZ8)
  riboflavin + ATP = FMN + ADP + H(+) [RHEA:14357]
  FMN + ATP + H(+) = FAD + diphosphate [RHEA:17237]

Pathway: FMN biosynthesis (cofactor biosynthesis) in Massilia cavernae.
